A KEGG organism pathway
Organism: Chitinophaga caeni (Prokaryotes > Bacteria > Bacteroidota > Chitinophaga)
Genes are placed on KEGG's reference pathway by orthology. The organism may not use every step.

[Reaction sequence 1]
(1) D-Galacturonate <=> D-Tagaturonate (R01983, EC 5.3.1.12). Catalysed by glucuronate isomerase: COR50_00535.
(2) D-Tagaturonate => D-Altronate. D-Altronate + NAD+ <=> D-Tagaturonate + NADH + H+ (R02555, EC 1.1.1.58). Catalysed by tagaturonate reductase: COR50_00540.
(3) D-Altronate => 2-Dehydro-3-deoxy-D-gluconate. D-Altronate <=> 2-Dehydro-3-deoxy-D-gluconate + H2O (R01540, EC 4.2.1.7). Catalysed by altronate hydrolase: COR50_00510.
(4) 2-Dehydro-3-deoxy-D-gluconate <=> 2-Dehydro-3-deoxy-6-phospho-D-gluconate. ATP + 2-Dehydro-3-deoxy-D-gluconate <=> ADP + 2-Dehydro-3-deoxy-6-phospho-D-gluconate (R01541, EC 2.7.1.45). Catalysed by 2-dehydro-3-deoxygluconokinase: COR50_00530.
(5) 2-Dehydro-3-deoxy-6-phospho-D-gluconate <=> Pyruvate + D-Glyceraldehyde 3-phosphate. 2-Dehydro-3-deoxy-6-phospho-D-gluconate <=> D-Glyceraldehyde 3-phosphate + Pyruvate (R05605, EC 4.1.2.14). Catalysed by 2-dehydro-3-deoxyphosphogluconate aldolase / (4S)-4-hydroxy-2-oxoglutarate aldolase: COR50_00525.

[Further reactions]
UDP-glucose <=> UDP-glucuronate. UDP-glucose + H2O + 2 NAD+ <=> UDP-glucuronate + 2 NADH + 2 H+ (R00286, EC 1.1.1.22). Catalysed by UDPglucose 6-dehydrogenase: COR50_09380.
D-Xylulose <=> D-Xylulose 5-phosphate. ATP + D-Xylulose <=> ADP + D-Xylulose 5-phosphate (R01639, EC 2.7.1.17). Catalysed by xylulokinase: COR50_10980.
D-Glucuronate <=> D-Fructuronate (R01482, EC 5.3.1.12). Catalysed by glucuronate isomerase: COR50_00535.
D-Mannonate <=> 2-Dehydro-3-deoxy-D-gluconate. D-Mannonate <=> 2-Dehydro-3-deoxy-D-gluconate + H2O (R05606, EC 4.2.1.8). Catalysed by mannonate dehydratase: uxuA (COR50_00835).
D-Xylose <=> D-Xylulose (R01432, EC 5.3.1.5). Catalysed by xylose isomerase: xylA (COR50_10975).
5-Dehydro-4-deoxy-D-glucuronate <=> (4S)-4,6-Dihydroxy-2,5-dioxohexanoate (R04383, EC 5.3.1.17). Catalysed by 4-deoxy-L-threo-5-hexosulose-uronate ketol-isomerase: COR50_00505.
4-Deoxy-L-threo-hex-4-enopyranuronate <=> 5-Dehydro-4-deoxy-D-glucuronate (R13196, EC 4.2.99.25). Catalysed by unsaturated pyranuronate lyase: COR50_18015.
2-Dehydro-3-deoxy-D-gluconate <=> (4S)-4,6-Dihydroxy-2,5-dioxohexanoate. 2-Dehydro-3-deoxy-D-gluconate + NAD+ <=> (4S)-4,6-Dihydroxy-2,5-dioxohexanoate + NADH + H+ (R01542, EC 1.1.1.127). Catalysed by 2-dehydro-3-deoxy-D-gluconate 5-dehydrogenase: kduD (COR50_00495).
D-Ribulose 5-phosphate <=> D-Xylulose 5-phosphate (R01529, EC 5.1.3.1). Catalysed by ribulose-phosphate 3-epimerase: COR50_15830.

The pathway described above: Pentose and glucuronate interconversions - Chitinophaga caeni
KEGG pathway cbae00040
Class: Metabolism > Carbohydrate metabolism

[Modules complete in this genome]
Galacturonate degradation, bacteria, galacturonate => pyruvate + glyceraldehyde-3P (M00631)
